# Cysteine and methionine metabolism - Defluviicoccus vanus
KEGG pathway dvn00270
Organism: Defluviicoccus vanus (Prokaryotes > Bacteria > Alphaproteobacteria > Defluviicoccus)
Genes are placed on KEGG's reference pathway by orthology. The organism may not use every step.
Class: Metabolism > Amino acid metabolism

Methionine biosynthesis, aspartate => homoserine => methionine (module M00017, partly present):
(1) L-Aspartate => 4-Phospho-L-aspartate. ATP + L-Aspartate <=> ADP + 4-Phospho-L-aspartate (R00480, EC 2.7.2.4). Catalysed by aspartate kinase: HQ394_02370.
(2) 4-Phospho-L-aspartate => L-Aspartate 4-semialdehyde. L-Aspartate 4-semialdehyde + Orthophosphate + NADP+ <=> 4-Phospho-L-aspartate + NADPH + H+ (R02291, EC 1.2.1.11). Catalysed by aspartate-semialdehyde dehydrogenase: HQ394_16315.
(3) L-Aspartate 4-semialdehyde <=> L-Homoserine. L-Homoserine + NAD+ <=> L-Aspartate 4-semialdehyde + NADH + H+ (R01773, EC 1.1.1.3). Catalysed by homoserine dehydrogenase: HQ394_02885. Alternatively: L-Homoserine + NADP+ <=> L-Aspartate 4-semialdehyde + NADPH + H+ (R01775, EC 1.1.1.3). Catalysed by homoserine dehydrogenase: HQ394_02885.
(4) L-Homoserine <=> O-Succinyl-L-homoserine. Succinyl-CoA + L-Homoserine <=> CoA + O-Succinyl-L-homoserine (R01777, EC 2.3.1.46). Catalysed by homoserine O-acetyltransferase/O-succinyltransferase: HQ394_03400.
(5) O-Succinyl-L-homoserine => L-Cystathionine. Reaction R03260. No gene is listed for this step.
(6) From the product of step 3: L-Homoserine => O-Phospho-L-homoserine. Reaction R01771. No gene is listed for this step.
(7) O-Phospho-L-homoserine => L-Cystathionine. Reaction R13363. No gene is listed for this step.
(8) L-Cystathionine => L-Homocysteine. Reaction R01286. No gene is listed for this step.
(9) L-Homocysteine => L-Methionine. 5-Methyltetrahydrofolate + L-Homocysteine <=> Tetrahydrofolate + L-Methionine (R00946, EC 2.1.1.13). Catalysed by 5-methyltetrahydrofolate--homocysteine methyltransferase: metH (HQ394_08995).

Further reactions:
* 5'-Methylthioadenosine => S-Methyl-5-thio-D-ribose 1-phosphate. 5'-Methylthioadenosine + Orthophosphate <=> Adenine + S-Methyl-5-thio-D-ribose 1-phosphate (R01402, EC 2.4.2.28). Catalysed by 5'-methylthioadenosine phosphorylase: HQ394_10215; purine-nucleoside/S-methyl-5'-thioadenosine phosphorylase / adenosine deaminase: pgeF (HQ394_16220).
* S-Methyl-5-thio-D-ribose 1-phosphate <=> S-Methyl-5-thio-D-ribulose 1-phosphate (R04420, EC 5.3.1.23). Catalysed by methylthioribose-1-phosphate isomerase: mtnA (HQ394_11625).
* S-Adenosyl-L-homocysteine => L-Homocysteine. S-Adenosyl-L-homocysteine + H2O <=> Adenosine + L-Homocysteine (R00192, EC 3.13.2.1). Catalysed by adenosylhomocysteinase: HQ394_16050.
* L-Serine <=> O-Acetyl-L-serine. L-Serine + Acetyl-CoA <=> O-Acetyl-L-serine + CoA (R00586, EC 2.3.1.30). Catalysed by serine O-acetyltransferase: cysE (HQ394_09180), cysE (HQ394_15620).
* Methanethiol => L-Methionine. O-Acetyl-L-homoserine + Methanethiol <=> L-Methionine + Acetate (R00651, EC 2.5.1.49). Catalysed by O-acetylhomoserine (thiol)-lyase: HQ394_19075.
* L-Homoserine => O-Acetyl-L-homoserine. Acetyl-CoA + L-Homoserine <=> CoA + O-Acetyl-L-homoserine (R01776, EC 2.3.1.31). Catalysed by homoserine O-acetyltransferase/O-succinyltransferase: HQ394_03400.
* O-Acetyl-L-homoserine => L-Homocysteine. O-Acetyl-L-homoserine + Hydrogen sulfide <=> L-Homocysteine + Acetate (R01287, EC 2.5.1.49). Catalysed by O-acetylhomoserine (thiol)-lyase: HQ394_19075.
* O-Acetyl-L-homoserine => L-Homocysteine. O-Acetyl-L-homoserine + Thiosulfate + Thioredoxin + H+ <=> L-Homocysteine + Sulfite + Thioredoxin disulfide + Acetate (R02026). Catalysed by O-acetylhomoserine (thiol)-lyase: HQ394_19075.
* 2-Oxobutanoate <=> (S)-2-Aminobutanoate. (S)-2-Aminobutanoate + 2-Oxoglutarate <=> 2-Oxobutanoate + L-Glutamate (R10991, EC 2.6.1.42). Catalysed by branched-chain amino acid aminotransferase: HQ394_14040.
* (S)-2-Aminobutanoate => gamma-L-Glutamyl-L-2-aminobutyrate. ATP + L-Glutamate + (S)-2-Aminobutanoate <=> ADP + Orthophosphate + gamma-L-Glutamyl-L-2-aminobutyrate (R10993, EC 6.3.2.2). Catalysed by glutamate---cysteine ligase: HQ394_10870.
* O-Succinyl-L-homoserine => L-Homocysteine. O-Succinyl-L-homoserine + Hydrogen sulfide <=> L-Homocysteine + Succinate (R01288, EC 2.5.1.-). Catalysed by O-succinylhomoserine sulfhydrylase: metZ (HQ394_10860).
* 3-Sulfino-L-alanine => 3-Sulfinylpyruvate. 3-Sulfino-L-alanine + 2-Oxoglutarate <=> 3-Sulfinylpyruvate + L-Glutamate (R02619, EC 2.6.1.1). Catalysed by aspartate aminotransferase: HQ394_10585.
* Mercaptopyruvate => 3-Mercaptolactate. 3-Mercaptolactate + NAD+ <=> Mercaptopyruvate + NADH + H+ (R03104, EC 1.1.1.27). Catalysed by L-lactate dehydrogenase: HQ394_15290.
* Mercaptopyruvate => Pyruvate. Mercaptopyruvate + Thioredoxin <=> Hydrogen sulfide + Pyruvate + Thioredoxin disulfide (R03105, EC 2.8.1.2). Catalysed by thiosulfate/3-mercaptopyruvate sulfurtransferase: HQ394_02670, HQ394_17720.
* L-Cysteine <=> Mercaptopyruvate. L-Cysteine + 2-Oxoglutarate <=> Mercaptopyruvate + Glutamate (R00896, EC 2.6.1.1). Catalysed by aspartate aminotransferase: HQ394_10585.
* L-Cysteate <=> 3-Sulfopyruvate. L-Cysteate + 2-Oxoglutarate <=> 3-Sulfopyruvate + L-Glutamate (R02433, EC 2.6.1.1). Catalysed by aspartate aminotransferase: HQ394_10585.
* O-Phospho-L-serine <=> 3-Phosphonooxypyruvate. O-Phospho-L-serine + 2-Oxoglutarate <=> 3-Phosphonooxypyruvate + L-Glutamate (R04173, EC 2.6.1.52). Catalysed by phosphoserine aminotransferase: HQ394_12380.
* 3-Phosphonooxypyruvate <=> 3-Phospho-D-glycerate. 3-Phospho-D-glycerate + NAD+ <=> 3-Phosphonooxypyruvate + NADH + H+ (R01513, EC 1.1.1.95). Catalysed by D-3-phosphoglycerate dehydrogenase / 2-oxoglutarate reductase: serA (HQ394_06425), HQ394_12385.

Other genes on the map:
* HQ394_02665: cysteine synthase
* cysK (HQ394_09870): cysteine synthase

Modules complete in this genome:
* Cysteine biosynthesis, serine => cysteine (M00021)
